Oxidative phosphorylation - Ruminococcus gauvreauii
KEGG pathway rgv00190
Organism: Ruminococcus gauvreauii (Prokaryotes > Bacteria > Clostridia > Ruminococcus)
Derived from the reference map by orthology, which does not show that the pathway is active here.
Class: Metabolism > Energy metabolism

## Reactions
Ubiquinone + NADH + H+ => Ubiquinol + NAD+. Ubiquinone + NADH + H+ + 4 H+ <=> Ubiquinol + NAD+ + 4 H+ (R11945, EC 7.1.1.2). Catalysed by NADH-quinone oxidoreductase subunit E: NQ502_01460.

## Other genes on the map
NQ502_02575: [FeFe] hydrogenase, group
atpA (NQ502_02915): F0F1 ATP synthase subunit alpha [K02111; EC 7.1.2.2, 7.2.2.1]
atpD (NQ502_02905): F0F1 ATP synthase subunit beta [K02112; EC 7.1.2.2, 7.2.2.1]
atpE (NQ502_02930): ATP synthase F0 subunit [K02110]
